NAD(+) biosynthesis in Tessaracoccus antarcticus

Class: Cofactor biosynthesis. Proteins placed by automatic annotation (unreviewed entries).

Sub-pathway: nicotinate D-ribonucleotide from nicotinate
Step 1 of 1: nicotinate phosphoribosyltransferase (EC 6.3.4.21). Genes: EAX62_07000 (A0A3M0GDA9)
  5-phospho-alpha-D-ribose 1-diphosphate + nicotinate + ATP + H2O = nicotinate beta-D-ribonucleotide + ADP + phosphate + diphosphate [RHEA:36163]

Sub-pathway: deamido-NAD(+) from nicotinate D-ribonucleotide
Step 1 of 1: nicotinate-nucleotide adenylyltransferase (EC 2.7.7.18). Genes: nadD (EAX62_08775, A0A3M0GF81)
  nicotinate beta-D-ribonucleotide + ATP + H(+) = deamido-NAD(+) + diphosphate [RHEA:22860]

Sub-pathway: NAD(+) from deamido-NAD(+) (ammonia route)
Step 1 of 1: NAD(+) synthase (EC 6.3.1.5). Genes: nadE (EAX62_05260, A0A3M0GC30)
  deamido-NAD(+) + NH4(+) + ATP = AMP + diphosphate + NAD(+) + H(+) [RHEA:21188]
